A KEGG organism pathway
Organism: Sphingorhabdus lacus (Prokaryotes > Bacteria > Alphaproteobacteria > Sphingorhabdus)
The steps and any description are KEGG's general ones. This genome's genes are matched to them by orthology.
Only part of this genome's gene assignments is listed here.

Reactions
* D-Arginine => 5-Guanidino-2-oxopentanoate. D-Arginine + Acceptor + H2O <=> 5-Guanidino-2-oxopentanoate + Ammonia + Reduced acceptor (R11018, EC 1.4.99.6). Catalysed by D-arginine dehydrogenase: EUU25_07010.
* D-Ornithine <=> 5-Amino-2-oxopentanoic acid. D-Ornithine + 2-Oxo acid <=> 5-Amino-2-oxopentanoic acid + D-Amino acid (R02459, EC 2.6.1.21). Catalysed by D-alanine transaminase: EUU25_07500.
* D-Arginine <=> 5-Guanidino-2-oxopentanoate. D-Arginine + 2-Oxo acid <=> 5-Guanidino-2-oxopentanoate + D-Amino acid (R02924, EC 2.6.1.21). Catalysed by D-alanine transaminase: EUU25_07500.
* L-Arginine <=> D-Arginine (R00567, EC 5.1.1.10). Catalysed by amino-acid racemase: EUU25_04515.
* L-Alanine <=> D-Alanine (R00401, EC 5.1.1.1). Catalysed by alanine racemase: alr (EUU25_03925).
* D-Alanine <=> Pyruvate. D-Alanine + 2-Oxoglutarate <=> Pyruvate + D-Glutamate (R01148, EC 2.6.1.21). Catalysed by D-alanine transaminase: EUU25_07500.
* D-Alanine => D-Alanyl-D-alanine. ATP + 2 D-Alanine <=> ADP + Orthophosphate + D-Alanyl-D-alanine (R01150, EC 6.3.2.4). Catalysed by D-alanine-D-alanine ligase: EUU25_06650.
* D-Alanine <=> Pyruvate. D-Amino acid + Pyruvate <=> 2-Oxo acid + D-Alanine (R01344, EC 2.6.1.21). Catalysed by D-alanine transaminase: EUU25_07500.
* L-Glutamine <=> D-Glutamine (R00579, EC 5.1.1.10). Catalysed by amino-acid racemase: EUU25_04515.
* D-Glutamine => D-Glutamate. D-Glutamine + H2O <=> D-Glutamate + Ammonia (R01579, EC 3.5.1.2). Catalysed by phosphoribosylformylglycinamidine synthase subunit PurQ / glutaminase: purQ (EUU25_00025).
* D-Glutamate => UDP-N-acetylmuramoyl-L-alanyl-D-glutamate. ATP + UDP-N-acetylmuramoyl-L-alanine + D-Glutamate <=> ADP + Orthophosphate + UDP-N-acetylmuramoyl-L-alanyl-D-glutamate (R02783, EC 6.3.2.9). Catalysed by UDP-N-acetylmuramoylalanine--D-glutamate ligase: murD (EUU25_06675).
* N-Acetyl-D-glutamate <=> N-Acetyl-L-glutamate (R13097, EC 5.1.1.25). Catalysed by L-Ala-D/L-Glu epimerase / N-acetyl-D-glutamate racemase: EUU25_08895, EUU25_14960.
* L-Glutamate <=> D-Glutamate (R00260, EC 5.1.1.3). Catalysed by glutamate racemase: murI (EUU25_04040).
* L-Serine <=> D-Serine (R00589, EC 5.1.1.10). Catalysed by amino-acid racemase: EUU25_04515.
* L-Ornithine <=> D-Ornithine (R00672, EC 5.1.1.10). Catalysed by amino-acid racemase: EUU25_04515.
* D-Phenylalanine <=> Phenylpyruvate. D-Phenylalanine + 2-Oxoglutarate <=> Phenylpyruvate + D-Glutamate (R01582, EC 2.6.1.21). Catalysed by D-alanine transaminase: EUU25_07500.
* L-Cysteine <=> D-Cysteine (R00903, EC 5.1.1.10). Catalysed by amino-acid racemase: EUU25_04515.
* LL-2,6-Diaminoheptanedioate <=> meso-2,6-Diaminoheptanedioate (R02735, EC 5.1.1.7). Catalysed by diaminopimelate epimerase: EUU25_05250.
* meso-2,6-Diaminoheptanedioate => L-Lysine. meso-2,6-Diaminoheptanedioate <=> L-Lysine + CO2 (R00451, EC 4.1.1.20). Catalysed by diaminopimelate decarboxylase: EUU25_09745, lysA (EUU25_10790).
* L-Lysine <=> D-Lysine (R00460, EC 5.1.1.10). Catalysed by amino-acid racemase: EUU25_04515.
* D-Lysine => 6-Amino-2-oxohexanoate. D-Lysine + 2-Oxo acid <=> 6-Amino-2-oxohexanoate + D-Amino acid (R02851, EC 2.6.1.21). Catalysed by D-alanine transaminase: EUU25_07500.

Name of this pathway: D-Amino acid metabolism - Sphingorhabdus lacus
KEGG pathway slaa00470
Class: Metabolism > Metabolism of other amino acids
